Pathway: Glycerolipid metabolism - Tuber melanosporum
KEGG pathway tml00561
Organism: Tuber melanosporum (Eukaryotes > Fungi > Ascomycetes > Pezizomycetes)
The steps and any description are KEGG's general ones. This genome's genes are matched to them by orthology.
Class: Metabolism > Lipid metabolism

[Triacylglycerol biosynthesis (module M00089, complete in this genome)]
Step 1: sn-Glycerol 3-phosphate => 1-Acyl-sn-glycerol 3-phosphate. sn-Glycerol 3-phosphate + Acyl-CoA <=> 1-Acyl-sn-glycerol 3-phosphate + CoA (R00851, EC 2.3.1.15). Catalysed by glycerol-3-phosphate O-acyltransferase / dihydroxyacetone phosphate acyltransferase: GSTUM_00005844001.
Step 2: 1-Acyl-sn-glycerol 3-phosphate => Phosphatidate. Phosphatidate + CoA <=> 1-Acyl-sn-glycerol 3-phosphate + Acyl-CoA (R02241, EC 2.3.1.51). Catalysed by lysophosphatidate acyltransferase: GSTUM_00009491001; lysophospholipid acyltransferase: GSTUM_00006165001; TAG lipase / steryl ester hydrolase / phospholipase A2 / LPA acyltransferase: GSTUM_00008945001; 1-acylglycerol-3-phosphate O-acyltransferase: GSTUM_00010254001.
Step 3: Phosphatidate => 1,2-Diacyl-sn-glycerol. Phosphatidate + H2O <=> 1,2-Diacyl-sn-glycerol + Orthophosphate (R02239, EC 3.1.3.4). Catalysed by phosphatidate phosphatase LPIN: GSTUM_00001674001; diacylglycerol diphosphate phosphatase / phosphatidate phosphatase: GSTUM_00000614001, GSTUM_00010452001.
Step 4: 1,2-Diacyl-sn-glycerol => Triacylglycerol. Triacylglycerol + CoA <=> 1,2-Diacyl-sn-glycerol + Acyl-CoA (R02251, EC 2.3.1.20). Catalysed by diacylglycerol O-acyltransferase 1: GSTUM_00010199001.

[Acylglycerol degradation (module M00098, complete in this genome)]
Step 1: Triacylglycerol => 1,2-Diacyl-sn-glycerol. Triacylglycerol + H2O <=> 1,2-Diacyl-sn-glycerol + Fatty acid (R02250, EC 3.1.1.3). Catalysed by triacylglycerol lipase: GSTUM_00001649001; TAG lipase / steryl ester hydrolase / phospholipase A2 / LPA acyltransferase: GSTUM_00008945001; TAG lipase / lysophosphatidylethanolamine acyltransferase: GSTUM_00008251001; lipase ATG15: GSTUM_00010596001.
Step 2: 1,2-Diacyl-sn-glycerol => 1-Acylglycerol. 1,2-Diacyl-sn-glycerol + H2O <=> 1-Acylglycerol + Fatty acid (R02687, EC 3.1.1.3). Catalysed by triacylglycerol lipase: GSTUM_00001649001; TAG lipase / steryl ester hydrolase / phospholipase A2 / LPA acyltransferase: GSTUM_00008945001; TAG lipase / lysophosphatidylethanolamine acyltransferase: GSTUM_00008251001; lipase ATG15: GSTUM_00010596001.
Step 3: 1-Acylglycerol => Glycerol. 1-Acylglycerol + H2O <=> Glycerol + Fatty acid (R01351, EC 3.1.1.23). Catalysed by acylglycerol lipase: GSTUM_00009734001; acylglycerol lipase: GSTUM_00005153001.

[Further reactions]
sn-Glycerol 3-phosphate => Glycerol. sn-Glycerol 3-phosphate + H2O <=> Glycerol + Orthophosphate (R00841, EC 3.1.3.21). Catalysed by glycerol-1-phosphatase: GSTUM_00003478001.
Glycerol => sn-Glycerol 3-phosphate. ATP + Glycerol <=> ADP + sn-Glycerol 3-phosphate (R00847, EC 2.7.1.30). Catalysed by glycerol kinase: GSTUM_00003622001.
1-Acylglycerol => 1,2-Diacyl-sn-glycerol. Acyl-CoA + 1-Acylglycerol <=> CoA + 1,2-Diacyl-sn-glycerol (R03755, EC 2.3.1.22). Catalysed by 2-acylglycerol O-acyltransferase 2: GSTUM_00011528001.
1,2-Diacyl-sn-glycerol => Triacylglycerol. Phospholipid + 1,2-Diacyl-sn-glycerol <=> Lysophospholipid + Triacylglycerol (R05333, EC 2.3.1.158). Catalysed by phospholipid:diacylglycerol acyltransferase: GSTUM_00000255001.
1-Acylglycerol => 1,2-Diacyl-sn-glycerol. 2,3-Dehydroacyl-CoA + 1-Acylglycerol <=> CoA + 1,2-Diacyl-sn-glycerol (R03756, EC 2.3.1.22). Catalysed by 2-acylglycerol O-acyltransferase 2: GSTUM_00011528001.
D-Glyceraldehyde <=> D-Glycerate. D-Glyceraldehyde + NAD+ + H2O <=> D-Glycerate + NADH + H+ (R01752, EC 1.2.1.3). Catalysed by aldehyde dehydrogenase (NAD+): GSTUM_00004330001.
D-Glycerate => 3-Phospho-D-glycerate. ATP + D-Glycerate <=> ADP + 3-Phospho-D-glycerate (R01514, EC 2.7.1.31). Catalysed by D-glycerate 3-kinase: GSTUM_00006430001.
Glycerol <=> D-Glyceraldehyde. Glycerol + NADP+ <=> D-Glyceraldehyde + NADPH + H+ (R01041, EC 1.1.1.2). Catalysed by alcohol dehydrogenase (NADP+): GSTUM_00001645001.

[Modules complete in this genome]
Acylglycerol degradation (M00098)
Triacylglycerol biosynthesis (M00089)
